Minicystis-rosea (paromita98/RECONSTRUCTION-OF-GENOME-SCALE-METABOLIC-MODEL): 3,4,6-trichlorocatechol degradation
Organism: Minicystis rosea
3 reactions and 7 genes.

1. 3-oxoadipate:NAD+ oxidoreductase, EC 1.3.1.32
   H+ + NADH + Maleylacetate => NAD + 3-Oxoadipate  (cytosol)
   Genes: NZ_CP016211_1_13020387_13018873 or NZ_CP016211_1_14442494_14441388 or NZ_CP016211_1_15299171_15297720 or NZ_CP016211_1_15517313_15515907 or NZ_CP016211_1_2927564_2926212 or NZ_CP016211_1_3965254_3966495 or NZ_CP016211_1_6728941_6727532

2. 3-oxoadipate:NADP+ oxidoreductase, EC 1.3.1.32
   H+ + NADPH + Maleylacetate => NADP + 3-Oxoadipate  (cytosol)
   Genes: NZ_CP016211_1_13020387_13018873 or NZ_CP016211_1_14442494_14441388 or NZ_CP016211_1_15299171_15297720 or NZ_CP016211_1_15517313_15515907 or NZ_CP016211_1_2927564_2926212 or NZ_CP016211_1_3965254_3966495 or NZ_CP016211_1_6728941_6727532

3. maleylacetate reductase, EC 1.3.1.32
   H+ + NADH + 5-Methylmaleylacetate => NAD + 2-Methyl-3-oxoadipate  (cytosol)
   Genes: NZ_CP016211_1_13020387_13018873 or NZ_CP016211_1_14442494_14441388 or NZ_CP016211_1_15299171_15297720 or NZ_CP016211_1_15517313_15515907 or NZ_CP016211_1_2927564_2926212 or NZ_CP016211_1_3965254_3966495 or NZ_CP016211_1_6728941_6727532